Protein modification > phosphorylation > CMGC protein kinase superfamily > CDK protein kinase families > protein kinase (CDKG)
Oryza sativa Japonica Group, MapMan bin assignment (MapMan store resource 541)

Identifier: 18.4.3.1.7
Parent bin: Protein modification > phosphorylation > CMGC protein kinase superfamily > CDK protein kinase families

Genes assigned to this bin (2):
- LOC4329899 (cyclin-dependent kinase G-1-like)
- LOC4336224 (cyclin-dependent kinase G-2-like)
